# Vesicle trafficking > exocytic trafficking > secretory vesicle trafficking > membrane trafficking factor (GFS9)

Organism: Saccharum spontaneum
Source: MapMan bin assignment (PLAZA 5.0)

Genes assigned to this bin (1):
- Sspon.05G0026860-1B

Identifier: 22.5.3.1
Parent bin: Vesicle trafficking > exocytic trafficking > secretory vesicle trafficking
